PpGpp biosynthesis in Vreelandella nanhaiensis

Class: Purine metabolism. Proteins placed by automatic annotation (unreviewed entries).

Sub-pathway: ppGpp from GDP
Step 1 of 1: guanosine-3',5'-bis(diphosphate) 3'-diphosphatase (EC 3.1.7.2). Genes: ELY38_10990 (A0A3S0W492)
  guanosine 3',5'-bis(diphosphate) + H2O = GDP + diphosphate + H(+) [RHEA:14253]
